Pathway: Autophagy - other - Salpingoeca rosetta
KEGG pathway sre04136
Organism: Salpingoeca rosetta (Eukaryotes > Protists > other Opisthokonta > Choanoflagellates)
Projected from a reference pathway through KEGG orthologs, so not all of it need apply to this organism.
Class: Cellular Processes > Transport and catabolism

Interactions and regulation (reference wiring, genes placed by orthology)
  Key: -> activation, -| inhibition, => induced expression, =| repressed expression, --- binding, -+- dissociation, ..> indirect effect, -/- lost interaction, ... state change.
  PTSG_11127 [MTOR] -| PTSG_07850 [ATG101] (phosphorylation)
  PTSG_11127 [MTOR] -> PTSG_07889 [IGBP1]
  PTSG_07889 [IGBP1] -> PTSG_04079 [PPP2C]/PTSG_04391 [PPP2C]
  PTSG_04079 [PPP2C]/PTSG_04391 [PPP2C] -| PTSG_07850 [ATG101] (dephosphorylation)
  PTSG_12885 [PIK3C3] -> 1-Phosphatidyl-D-myo-inositol (phosphorylation)
  PTSG_11188 [ATG5] --- PTSG_09252 [ATG12]
  PTSG_06273 [ATG16L1] --- the complex of PTSG_09252 [ATG12] + PTSG_11188 [ATG5]
  the complex of PTSG_06273 [ATG16L1] + PTSG_09252 [ATG12] + PTSG_11188 [ATG5] -> PTSG_00830 [ATG3]
  PTSG_03857 [ATG7] -> PTSG_09252 [ATG12]

Genes
  PTSG_11127: uncharacterized protein [K07203; EC 2.7.11.1]
  PTSG_07850: uncharacterized protein [K19730]
  PTSG_07889: uncharacterized protein [K17606]
  PTSG_04079: phosphatase 2A [K04382; EC 3.1.3.16]
  PTSG_04391: serine/threonine-protein phosphatase PP2A catalytic subunit [K04382; EC 3.1.3.16]
  PTSG_01997: uncharacterized protein [K17907]
  PTSG_01331: uncharacterized protein [K17906]
  PTSG_11076: uncharacterized protein [K17908]
  PTSG_08583: uncharacterized protein [K08334]
  PTSG_12885: uncharacterized protein [K00914; EC 2.7.1.137]
  PTSG_11321: serine/threonine protein kinase [K08333; EC 2.7.11.1]
  PTSG_09252: uncharacterized protein [K08336]
  PTSG_11188: uncharacterized protein [K08339]
  PTSG_06273: uncharacterized protein [K17890]
  PTSG_03857: uncharacterized protein [K08337]
  PTSG_00830: uncharacterized protein [K08343]
